Organism: Streptosporangium sandarakinum. Proteins placed by automatic annotation (unreviewed entries).

Sub-pathway: (S)-ureidoglycolate from allantoate (aminidohydrolase route)
Step 1 of 1: allantoicase (EC 3.5.3.4). Genes: alc (HDA43_000950, A0A852UYC0)
  allantoate + H2O = (S)-ureidoglycolate + urea [RHEA:11016]

Pathway: (S)-allantoin degradation (nitrogen metabolism) in Streptosporangium sandarakinum.
